A KEGG organism pathway
Organism: Neisseria meningitidis M01-240355 (serogroup B) (Prokaryotes > Bacteria > Betaproteobacteria > Neisseria)
The steps and any description are KEGG's general ones. This genome's genes are matched to them by orthology.

## Reaction sequence 1 (genes listed for only part of it)
Step 1: Sulfur-carrier protein => Adenylyl-[sulfur-carrier protein]. Reaction R07459. No gene is listed for this step.
Step 2: Adenylyl-[sulfur-carrier protein] => Thiocarboxy-[sulfur-carrier protein]. Reaction R07461. No gene is listed for this step.
Step 3: New starting compound: Glycine => Iminoglycine. Glycine + Oxygen <=> Iminoglycine + Hydrogen peroxide (R07463, EC 1.4.3.19). Catalysed by glycine oxidase: NMBM01240355_2003.
Step 4: 1-Deoxy-D-xylulose 5-phosphate + Iminoglycine + Thiocarboxy-[sulfur-carrier protein] => 2-[(2R,5Z)-2-Carboxy-4-methylthiazol-5(2H)-ylidene]ethyl phosphate. 1-Deoxy-D-xylulose 5-phosphate + Iminoglycine + Thiocarboxy-[sulfur-carrier protein] <=> 2-[(2R,5Z)-2-Carboxy-4-methylthiazol-5(2H)-ylidene]ethyl phosphate + Sulfur-carrier protein + 2 H2O (R10247, EC 2.8.1.10). Catalysed by thiazole synthase: NMBM01240355_2006.
Step 5: 2-[(2R,5Z)-2-Carboxy-4-methylthiazol-5(2H)-ylidene]ethyl phosphate => 2-(2-Carboxy-4-methylthiazol-5-yl)ethyl phosphate. Reaction R09977. No gene is listed for this step.
Step 6: New starting compound: Aminoimidazole ribotide => 4-Amino-2-methyl-5-(phosphooxymethyl)pyrimidine. Aminoimidazole ribotide + S-Adenosyl-L-methionine <=> 4-Amino-2-methyl-5-(phosphooxymethyl)pyrimidine + 5'-Deoxyadenosine + L-Methionine + Formate + CO (R03472, EC 4.1.99.17). Catalysed by phosphomethylpyrimidine synthase: thiC (NMBM01240355_1975).
Step 7: 4-Amino-2-methyl-5-(phosphooxymethyl)pyrimidine => 4-Amino-5-hydroxymethyl-2-methylpyrimidine diphosphate. ATP + 4-Amino-2-methyl-5-(phosphooxymethyl)pyrimidine <=> ADP + 4-Amino-5-hydroxymethyl-2-methylpyrimidine diphosphate (R04509, EC 2.7.4.7). Catalysed by hydroxymethylpyrimidine/phosphomethylpyrimidine kinase: NMBM01240355_1546.
Step 8: 4-Amino-5-hydroxymethyl-2-methylpyrimidine diphosphate + 2-(2-Carboxy-4-methylthiazol-5-yl)ethyl phosphate => Thiamin monophosphate. 4-Amino-5-hydroxymethyl-2-methylpyrimidine diphosphate + 2-(2-Carboxy-4-methylthiazol-5-yl)ethyl phosphate <=> Thiamin monophosphate + Diphosphate + CO2 (R10712, EC 2.5.1.3). Catalysed by thiamine-phosphate pyrophosphorylase: NMBM01240355_2004.
Step 9: Thiamin monophosphate => Thiamin diphosphate. ATP + Thiamin monophosphate <=> ADP + Thiamin diphosphate (R00617, EC 2.7.4.16). Catalysed by thiamine-monophosphate kinase: thiL (NMBM01240355_0391).

## Reaction sequence 2 (genes listed for only part of it)
Step 1: 5-(2-Hydroxyethyl)-4-methylthiazole => 4-Methyl-5-(2-phosphooxyethyl)thiazole. Reaction R04448. No gene is listed for this step.
Step 2: New starting compound: 4-Amino-5-hydroxymethyl-2-methylpyrimidine => 4-Amino-2-methyl-5-(phosphooxymethyl)pyrimidine. ATP + 4-Amino-5-hydroxymethyl-2-methylpyrimidine <=> ADP + 4-Amino-2-methyl-5-(phosphooxymethyl)pyrimidine (R03471, EC 2.7.1.49). Catalysed by hydroxymethylpyrimidine/phosphomethylpyrimidine kinase: NMBM01240355_1546.
Step 3: 4-Amino-2-methyl-5-(phosphooxymethyl)pyrimidine => 4-Amino-5-hydroxymethyl-2-methylpyrimidine diphosphate. Reaction R04509 (NMBM01240355_1546), as in step 7 of reaction sequence 1.
Step 4: 4-Amino-5-hydroxymethyl-2-methylpyrimidine diphosphate + 4-Methyl-5-(2-phosphooxyethyl)thiazole => Thiamin monophosphate. 4-Amino-5-hydroxymethyl-2-methylpyrimidine diphosphate + 4-Methyl-5-(2-phosphooxyethyl)thiazole <=> Diphosphate + Thiamin monophosphate (R03223, EC 2.5.1.3). Catalysed by thiamine-phosphate pyrophosphorylase: NMBM01240355_2004.

## Further reactions
Thiamin monophosphate => Thiamine. Thiamin monophosphate + H2O <=> Thiamine + Orthophosphate (R02135, EC 3.1.3.100). Catalysed by ribosome biogenesis GTPase / thiamine phosphate phosphatase: rsgA (NMBM01240355_0267).
Thiamin diphosphate => Thiamin monophosphate. Thiamin diphosphate + H2O <=> Thiamin monophosphate + Orthophosphate (R00615, EC 3.6.1.-). Catalysed by ribosome biogenesis GTPase / thiamine phosphate phosphatase: rsgA.
Thiamin diphosphate => Thiamin triphosphate. Thiamin diphosphate + ADP <=> Thiamin triphosphate + AMP (R11319, EC 2.7.4.3). Catalysed by adenylate kinase: NMBM01240355_0815.
D-Glyceraldehyde 3-phosphate + Pyruvate => 1-Deoxy-D-xylulose 5-phosphate. Pyruvate + D-Glyceraldehyde 3-phosphate <=> 1-Deoxy-D-xylulose 5-phosphate + CO2 (R05636, EC 2.2.1.7). Catalysed by 1-deoxy-D-xylulose-5-phosphate synthase: dxs (NMBM01240355_1797).
[Enzyme]-cysteine + L-Cysteine => [Enzyme]-S-sulfanylcysteine. [Enzyme]-cysteine + L-Cysteine <=> [Enzyme]-S-sulfanylcysteine + L-Alanine (R07460, EC 2.8.1.7). Catalysed by cysteine desulfurase: iscS (NMBM01240355_1314).

This pathway is Thiamine metabolism - Neisseria meningitidis M01-240355 (serogroup B).
KEGG pathway nms00730
Class: Metabolism > Metabolism of cofactors and vitamins
